xyloglucan biosynthesis

Organism: Zea mays
Source: CornCyc table of 20230103 (computationally predicted pathway/genome database)

Reaction steps:
1. UDP-α-D-glucose + a 1,4-β-D-glucan => a 1,4-β-D-glucan + UDP (EC 2.4.1.168; RXN-12419)
   no enzyme is linked to this step in the database
2. a 1,4-β-D-glucan + UDP-α-D-xylose => a GXGG xylogulcan + UDP (EC 2.4.2.39; RXN-9461)
   enzyme: xyloglucan 6-xylosyltransferase, encoded by Zm00001eb013950, Zm00001eb014560, Zm00001eb058860, Zm00001eb067970, Zm00001eb094860, Zm00001eb123560, Zm00001eb149410, Zm00001eb152090, Zm00001eb170830, Zm00001eb185910, Zm00001eb189100, Zm00001eb197650, Zm00001eb197690, Zm00001eb213830, Zm00001eb242630, Zm00001eb267880, Zm00001eb292590, Zm00001eb313530, Zm00001eb370230, Zm00001eb396200, Zm00001eb396240, Zm00001eb396270, Zm00001eb396610, Zm00001eb406580, Zm00001eb406590, Zm00001eb406700, Zm00001eb406710, Zm00001eb412710, Zm00001eb426560, Zm00001eb428150
3. a GXGG xylogulcan + 2 UDP-α-D-xylose => an XXXG xylogulcan + 2 UDP + 2 H+ (EC 2.4.2.39; RXN-12415)
   enzyme: xyloglucan 6-xylosyltransferase, encoded by Zm00001eb013950, Zm00001eb014560, Zm00001eb058860, Zm00001eb067970, Zm00001eb094860, Zm00001eb123560, Zm00001eb149410, Zm00001eb152090, Zm00001eb170830, Zm00001eb185910, Zm00001eb189100, Zm00001eb197650, Zm00001eb197690, Zm00001eb213830, Zm00001eb242630, Zm00001eb267880, Zm00001eb292590, Zm00001eb313530, Zm00001eb370230, Zm00001eb396200, Zm00001eb396240, Zm00001eb396270, Zm00001eb396610, Zm00001eb406580, Zm00001eb406590, Zm00001eb406700, Zm00001eb406710, Zm00001eb412710, Zm00001eb426560, Zm00001eb428150
4. UDP-α-D-galactose + an XXXG xylogulcan => an XXLG xylogulcan + UDP (RXN-9462)
   enzyme: xyloglucan galactosyltransferase, encoded by Zm00001eb000410, Zm00001eb003600, Zm00001eb003610, Zm00001eb003620, Zm00001eb003630, Zm00001eb003650, Zm00001eb023100, Zm00001eb046600, Zm00001eb046610, Zm00001eb046620, Zm00001eb046630, Zm00001eb049680, Zm00001eb073470, Zm00001eb133870, Zm00001eb194900, Zm00001eb391580, Zm00001eb402930, Zm00001eb428550
5. UDP-α-D-galactose + an XXLG xylogulcan => an XLLG xylogulcan + UDP (RXN-12418)
   no enzyme is linked to this step in the database
6. GDP-β-L-fucose + an XLLG xylogulcan => an XLFG xylogulcan + GDP + H+ (EC 2.4.1; RXN-9463)
   enzyme: α-1,2-fucosyltransferase, encoded by Zm00001eb077070, Zm00001eb081440, Zm00001eb117920, Zm00001eb168320, Zm00001eb193680, Zm00001eb193690, Zm00001eb203660, Zm00001eb255830, Zm00001eb255840, Zm00001eb279130, Zm00001eb299010, Zm00001eb299020, Zm00001eb299170, Zm00001eb314930, Zm00001eb372800, Zm00001eb372810, Zm00001eb373220, Zm00001eb373230, Zm00001eb373250, Zm00001eb373260, Zm00001eb423590

Genes (69): Zm00001eb013950, Zm00001eb014560, Zm00001eb058860, Zm00001eb067970, Zm00001eb094860, Zm00001eb123560, Zm00001eb149410, Zm00001eb152090, Zm00001eb170830, Zm00001eb185910, Zm00001eb189100, Zm00001eb197650, Zm00001eb197690, Zm00001eb213830, Zm00001eb242630, Zm00001eb267880, Zm00001eb292590, Zm00001eb313530, Zm00001eb370230, Zm00001eb396200, Zm00001eb396240, Zm00001eb396270, Zm00001eb396610, Zm00001eb406580, Zm00001eb406590, Zm00001eb406700, Zm00001eb406710, Zm00001eb412710, Zm00001eb426560, Zm00001eb428150, Zm00001eb000410, Zm00001eb003600, Zm00001eb003610, Zm00001eb003620, Zm00001eb003630, Zm00001eb003650, Zm00001eb023100, Zm00001eb046600, Zm00001eb046610, Zm00001eb046620, Zm00001eb046630, Zm00001eb049680, Zm00001eb073470, Zm00001eb133870, Zm00001eb194900, Zm00001eb391580, Zm00001eb402930, Zm00001eb428550, Zm00001eb077070, Zm00001eb081440, Zm00001eb117920, Zm00001eb168320, Zm00001eb193680, Zm00001eb193690, Zm00001eb203660, Zm00001eb255830, Zm00001eb255840, Zm00001eb279130, Zm00001eb299010, Zm00001eb299020, Zm00001eb299170, Zm00001eb314930, Zm00001eb372800, Zm00001eb372810, Zm00001eb373220, Zm00001eb373230, Zm00001eb373250, Zm00001eb373260, Zm00001eb423590

Identifier: PWY-5936
Pathway class: Polysaccharide Biosynthesis
Evidence in the reference record: experimental
References: PMID 17011813, 12837954, 12032363

Summary (from the reference record of this pathway):
General Background Xyloglucan is the major component of the hemicellulose in cell walls of dicotyledon type I and non-graminaceous monocotyledons plants. It also exists in some seeds of trees growing in the tropical zone. Xyloglucan interacts with cellulose microfibrils via hydrogen bonds to form a structural network that is assumed to play a key role in cell wall integrity. Cross-linking between the xyloglucan chains is a major factor in the stability of the resulting three-dimensional matrix. Xyloglucan has a backbone of β-1,4-linked glucose residues, most of which are substituted in C-6 by α-D-xylosyl residues [PMID 8252539]. Some of the xylosyl residues are further substituted by (1,2)-β-D-galactosyl residues, and some of the galactosyl residues are capped by (1,2)-α-L-fucose [PMID 12837954, 17011813]. A common terminology uses G for basic non-substituted glucosyl units within a xylosylglycan, X for glucose residues substituted by α-D-xylose, L for glucose residues substituted by α-D-xylose and β-D-galactose, and F for glucose residues substituted by α-D-xylose, β-D-galactose and α-L-fucose. Fucosyl residues are typically absent from seed xyloglucans but present on the xyloglucans in the vegatative portions of the same plant. Most xylosylglucans consist of repeating heptasaccharide XXXG units. The average molecular weight of xyloglucan is more than 50 000. About This Pathway The biosynthesis of xyloglucan is still not well understood. It is well established that xyloglucan is assembled within Golgi stacks and transported in Golgi-derived vesicles to the cell wall. The glucan synthase that is involved in xyloglucan synthesis is likely encoded by AT3G28180 gene, characterized from Nasturtium and Arabidopsis [PMID 17488821]. Three xyloglucan 6-xylosyltransferase enzymes that catalyze the transfer of xylose from UDP-α-D-xylose onto β(1,4)-linked glucan chains have been reported from Arabidopsis thaliana [PMID 12032363, 16982611, 18557833]. Two of the enzymes (AT3G62720 and AT4G02500) were shown to preferentially add one xylose to unsubstituted glucans at the second position from the non-reducing end. When using cellohexaose (GGGGGG), the preferred substrate, the enzymes produced mostly GGXGGG, with GGXXGG also formed after long incubations with a high substrate ratio [PMID 16982611]. While the activity of the third enzyme, AT1G74380, has not been well characterized, it has been shown that a mutant lacking it shows a reduced xyloglucan content [PMID 18557833]. A xyloglucan galactosyltransferase (AT2G20370) that attaches an α-L-D-galactose residue specifically to the third xylose residue within the XXXG core structure has been reported from Arabidopsis [PMID 12837954]. Other galactosyltransferases may be necessary for galactosylation of other opsitions [PMID 15020758]. Finally, the Arabidopsis xyloglucan α-1,2-fucosyltransferase (AT2G03220) that attaches an α-L-fucose residue to the third xylose residue within the XXXG core structure has been identified and characterized [PMID 11854459].
